Organism: Paracoccus limosus. Proteins placed by automatic annotation (unreviewed entries).

Member: ribonucleoside-diphosphate reductase (EC 1.17.4.1). Genes: nrdF (GL279_10415, A0A844H5Y1), nrdE (GL279_10410, A0A844H611)
  a 2'-deoxyribonucleoside 5'-diphosphate + [thioredoxin]-disulfide + H2O = a ribonucleoside 5'-diphosphate + [thioredoxin]-dithiol [RHEA:23252]

Pathway: DNA replication (genetic information processing) in Paracoccus limosus.
